Pyruvate fermentation to lactate in Streptococcus hyointestinalis

Class: Fermentation. Proteins placed by automatic annotation (unreviewed entries).

Sub-pathway: (S)-lactate from pyruvate
Step 1 of 1: L-lactate dehydrogenase (EC 1.1.1.27). Genes: ldhA (NCTC12224_01731, A0A380KD06)
  (S)-lactate + NAD(+) = pyruvate + NADH + H(+) [RHEA:23444]
